Organism: Lupinus albus
Source: MapMan bin assignment (PLAZA 5.0)

Genes assigned to this bin (2):
- Lalb_Chr12g0205491
- Lalb_Chr21g0313041

MapMan bin: RNA processing > RNA surveillance > exosome complex > EXO9 core complex > component RRP4
Identifier: 16.4.1.1.7
Parent bin: RNA processing > RNA surveillance > exosome complex > EXO9 core complex
